One subsystem of EMBL GEMs Myxococcus xanthus DK 1622, a genome-scale metabolic model of Myxococcus xanthus DK 1622: 23 reactions and 31 genes.
The model file names no subsystems; reactions are grouped by the subsystem or pathway that their identifiers have in BiGG, VMH, KEGG or MetaCyc, so a group may be only a fragment of its pathway.

- Ethanol + Nicotinamide adenine dinucleotide phosphate ⇌ Acetaldehyde + H+ + Nicotinamide adenine dinucleotide phosphate - reduced in the cytosol. Alcohol dehydrogenase (ethanol, NADP) (EC 1.1.1.1, 1.1.1.184, 1.1.1.2), encoded by MXAN_RS01320 or MXAN_RS32940 or MXAN_RS35440.
- D-Glycerate 2-phosphate ⇌ H2O + Phosphoenolpyruvate in the cytosol. Enolase (EC 4.2.1.11), encoded by eno.
- ADP + H+ + Phosphoenolpyruvate → ATP + Pyruvate in the cytosol. Pyruvate kinase (EC 2.7.1.40), encoded by pyk or pyk or MXAN_RS30995.
- ATP + H2O + Pyruvate → AMP + 2 H+ + Phosphoenolpyruvate + Phosphate in the cytosol. Phosphoenolpyruvate synthase (EC 2.7.9.2), encoded by ppsA.
- D-Glucose 1-phosphate + H2O → D-Glucose + Phosphate in the periplasm. Glucose-1-phosphatase (EC 3.1.3.10), no gene assigned.
- Beta D glucose 6 phosphate ⇌ D-Fructose 6-phosphate in the cytosol. Glucose 6 phosphate isomerase (EC 5.3.1.9), encoded by MXAN_RS33445.
- ATP + D-Fructose 6-phosphate → ADP + D-Fructose 1,6-bisphosphate + H+ in the cytosol. Phosphofructokinase (EC 2.7.1.11), encoded by WP_020478343.1 or (MXAN_RS11465 and MXAN_RS30870).
- D-Fructose 1,6-bisphosphate ⇌ Dihydroxyacetone phosphate + Glyceraldehyde 3-phosphate in the cytosol. Fructose-bisphosphate aldolase (EC 4.1.2.13), encoded by MXAN_RS18160.
- Dihydroxyacetone phosphate ⇌ Glyceraldehyde 3-phosphate in the cytosol. Triose-phosphate isomerase (EC 5.3.1.1), encoded by MXAN_RS13650 or tpiA.
- Glyceraldehyde 3-phosphate + Nicotinamide adenine dinucleotide + Phosphate ⇌ 3-Phospho-D-glyceroyl phosphate + H+ + Nicotinamide adenine dinucleotide - reduced in the cytosol. Glyceraldehyde-3-phosphate dehydrogenase (EC 1.2.1.59), encoded by gap.
- 3-Phospho-D-glyceroyl phosphate + H+ + Nicotinamide adenine dinucleotide phosphate - reduced → Glyceraldehyde 3-phosphate + Nicotinamide adenine dinucleotide phosphate + Phosphate in the cytosol. Glyceraldehyde-3-phosphate dehydrogenase (NAD(P)+) (phosphorylating) (EC 1.2.1.59), encoded by gap.
- 3-Phospho-D-glycerate + ATP ⇌ 3-Phospho-D-glyceroyl phosphate + ADP in the cytosol. Phosphoglycerate kinase (EC 2.7.2.3), encoded by MXAN_RS13650.
- D-Fructose 1,6-bisphosphate + H2O → D-Fructose 6-phosphate + Phosphate in the cytosol. Fructose-bisphosphatase (EC 3.1.3.11), encoded by glpX.
- D-Glucose 6-phosphate ⇌ D-Fructose 6-phosphate in the cytosol. Glucose-6-phosphate isomerase (EC 5.3.1.9), encoded by MXAN_RS33445.
- ATP + D-Glucose → ADP + D-Glucose 6-phosphate + H+ in the cytosol. Hexokinase (D-glucose:ATP) (EC 2.7.1.2), encoded by MXAN_RS04995 or MXAN_RS31480 or MXAN_RS31725.
- GTP + Oxaloacetate → CO2 + GDP + Phosphoenolpyruvate in the cytosol. PEPCK re (EC 4.1.1.32), encoded by MXAN_RS06105.
- D-Glycerate 2-phosphate ⇌ 3-Phospho-D-glycerate in the cytosol. Phosphoglycerate mutase (EC 5.4.2.12), encoded by gpmI or MXAN_RS06800 or MXAN_RS12435 or MXAN_RS26810.
- Glycogen → Branching glycogen in the cytosol. 1,4-alpha-glucan branching enzyme (glycogen -> bglycogen) (EC 2.4.1.18), encoded by glgB.
- Branching glycogen + Phosphate → D-Glucose 1-phosphate in the cytosol. Glycogen phosphorylase (EC 2.4.1.1), encoded by MXAN_RS28270.
- ATP + D-Glucose 1-phosphate + H+ → ADPglucose + Diphosphate in the cytosol. Glucose-1-phosphate adenylyltransferase (EC 2.7.7.27), encoded by galU or glgC.
- ADPglucose → ADP + Glycogen + H+ in the cytosol. Glycogen synthase (ADPGlc) (EC 2.4.1.21), encoded by glgA or bshA.
- Glycogen + Phosphate → D-Glucose 1-phosphate in the cytosol. Glycogen phosphorylase, encoded by glgB or MXAN_RS28270.
- Branching glycogen → Glycogen in the cytosol. Glycogen debranching enzyme (bglycogen -> glycogen) (EC 2.4.1.18), encoded by glgX.

Subsystem: Glycolysis / Gluconeogenesis